Clusters of the STRING functional association network
Organism: Rhodococcus erythropolis

Bacterial regulatory helix-turn-helix protein, lysR family: AKD95560.1, AKD95786.1, AKD96993.1, AKD97007.1, AKD97072.1, AKD98078.1, AKD98451.1, AKD99466.1, AKE00969.1, AKD99573.1, AKE00021.1, AKE00091.1, AKE00112.1, AKE00113.1, AKE00219.1
LysR substrate binding domain: AKD98078.1, AKD98451.1, AKE00969.1, AKD99573.1, AKE00021.1
Transcription regulator HTH, LysR, and LysR substrate binding domain: AKD95560.1, AKD95786.1, AKD97007.1, AKD97072.1, AKE00112.1, AKE00113.1, AKE00219.1
LysR, substrate-binding, and Metallo-beta-lactamase: AKD99568.1, AKD99569.1, AKE00968.1, ampC_2, AKD99572.1
Fatty acid biosynthesis, and Malonyltransferase activity: fabH, fabG1_1, inhA_2, AKD98235.1, acpM, AKD98237.1
Mixed, incl. HTH-type transcriptional repressor KstR2, C-terminal, and Regulation of lipid metabolic process: AKE00357.1, AKD96653.1, AKD96716.1, kstR_1-2, AKD99399.1, bm3R1_1, AKD99614.1, AKD99615.1, AKE00033.1, AKE00077.1
HTH-type transcriptional repressor KstR2, C-terminal, and Regulation of lipid metabolic process: AKD96653.1, AKD99399.1, bm3R1_1, AKE00033.1, AKE00077.1
Mixed, incl. Voltage-gated channel activity, and LysE type translocator: AKD99889.1, AKD99890.1, AKD99891.1, AKE01017.1, AKD99892.1, AKD99893.1, AKE01018.1
Mixed, incl. Tetracyclin repressor-like, C-terminal domain (WHG), and Ribonucleoside-diphosphate reductase activity: AKE00276.1, AKE00277.1, AKE00278.1, AKE00279.1, AKE00280.1, AKE00281.1
Mixed, incl. Peroxidase, and Phenazine biosynthesis-like protein: AKE00455.1, AKD96348.1, AKD96349.1, katG, phzF, ahpD, AKD97555.1, AKE00661.1
Mixed, incl. Helix_turn_helix isocitrate lyase regulation, and Allophanate hydrolase subunit 2: AKD95431.1, AKD95606.1, AKD95607.1, AKD95608.1, kipR_2, AKD95969.1, AKE00397.1, pxpA, AKD96092.1, AKD96337.1, AKD96499.1, AKD96638.1, AKD97295.1, AKD97296.1, kdgR_7, AKD97665.1, AKD97666.1, AKD97667.1, AKD97668.1, AKD97669.1, AKD99376.1, AKD99518.1, AKD99519.1, AKD99596.1, AKD99597.1, AKD99705.1, AKD99706.1, AKD99896.1, AKE00048.1, AKE01063.1, yabJ_2, AKE00172.1, AKE00173.1
Mixed, incl. Helix_turn_helix isocitrate lyase regulation, and Allophanate hydrolase subunit 2: AKD95431.1, AKD95606.1, AKD95607.1, AKD95608.1, kipR_2, AKD95969.1, AKE00397.1, pxpA, AKD96092.1, AKD96337.1, AKD96499.1, AKD96638.1, AKD97665.1, AKD97666.1, AKD97667.1, AKD97668.1, AKD97669.1, AKD99376.1, AKD99518.1, AKD99519.1, AKD99596.1, AKD99597.1, AKD99705.1, AKD99706.1, AKD99896.1, AKE00048.1, AKE01063.1
Helix_turn_helix isocitrate lyase regulation, and Allophanate hydrolase subunit 2: AKD95431.1, AKD95606.1, AKD95607.1, AKD95608.1, kipR_2, AKD95969.1, AKE00397.1, pxpA, AKD96092.1, AKD96337.1, AKD96499.1, AKD99376.1, AKD99518.1, AKD99519.1, AKD99596.1, AKD99597.1, AKD99705.1, AKD99706.1, AKD99896.1, AKE00048.1, AKE01063.1
Helix_turn_helix isocitrate lyase regulation, and Allophanate hydrolase subunit 2: AKD95431.1, AKD95606.1, AKD95607.1, AKD95608.1, AKD95969.1, AKE00397.1, pxpA, AKD96092.1, AKD99376.1, AKD99518.1, AKD99519.1, AKD99596.1, AKD99597.1, AKD99896.1, AKE00048.1
LamB/YcsF family, and Allophanate hydrolase subunit 2: AKD95606.1, AKD95607.1, AKD95608.1, AKE00397.1, pxpA, AKD99597.1
Methylmalonyl-CoA mutase, and acetyl-CoA carboxylase complex: AKD97111.1, accD5_3, AKD97786.1, AKD97787.1, AKD97788.1, AKD98424.1
Transcription regulator IclR, C-terminal: AKD99376.1, AKD99518.1, AKD99519.1, AKD99896.1, AKE00048.1
Bacterial transcriptional regulator: kipR_2, AKD96337.1, AKD96499.1, AKD99705.1, AKD99706.1, AKE01063.1
Domain of unknown function (DUF1989), and Atrazine degradation: AKD96638.1, AKD97666.1, AKD97667.1, AKD97668.1, AKD97669.1
This entry represents the C-terminal ligand binding domain of many members of the GntR family. This domain probably binds to a range of effector molecules that regulate the transcription of genes through the action of the N-terminal DNA-binding ..., and The UbiC transcription regulator-associated (UTRA) domain is a conserved ligand-binding domain that has a similar fold to PUBMED:12757941. It is believed to modulate activity of bacterial transcription factors in response to binding small molecules.: AKD95497.1, AKD95498.1, AKD95499.1, AKE00316.1, AKD95835.1, AKD95836.1, AKE00370.1, AKD95906.1, AKD95907.1, dasR_2, lldR_5, AKD96639.1, AKD96647.1, AKD96685.1, AKD97174.1, AKE00601.1, AKD98210.1, AKD98485.1, AKD98604.1, AKD99283.1, AKD99350.1, AKD99559.1, AKD99629.1, AKD99671.1, AKD99769.1, AKD99808.1, AKD99839.1, mmgC_5, AKE01002.1, AKD99942.1, AKE01075.1, AKE00272.1
This entry represents the C-terminal ligand binding domain of many members of the GntR family. This domain probably binds to a range of effector molecules that regulate the transcription of genes through the action of the N-terminal DNA-binding ..., and The UbiC transcription regulator-associated (UTRA) domain is a conserved ligand-binding domain that has a similar fold to PUBMED:12757941. It is believed to modulate activity of bacterial transcription factors in response to binding small molecules.: AKD95497.1, AKD95498.1, AKD95499.1, AKE00316.1, AKD95906.1, AKD95907.1, dasR_2, lldR_5, AKD96639.1, AKD96647.1, AKD96685.1, AKD97174.1, AKE00601.1, AKD98210.1, AKD98485.1, AKD98604.1, AKD99283.1, AKD99350.1, AKD99559.1, AKD99629.1, AKD99671.1, AKD99769.1, AKD99808.1, AKD99942.1, AKE01075.1, AKE00272.1
This entry represents the C-terminal ligand binding domain of many members of the GntR family. This domain probably binds to a range of effector molecules that regulate the transcription of genes through the action of the N-terminal DNA-binding ...: lldR_5, AKD96639.1, AKD96647.1, AKD96685.1, AKD97174.1, AKE00601.1, AKD98210.1, AKD98485.1, AKD98604.1, AKD99283.1, AKD99350.1, AKD99559.1, AKD99629.1, AKD99671.1, AKD99769.1, AKD99808.1, AKD99942.1, AKE01075.1, AKE00272.1
This entry represents the C-terminal ligand binding domain of many members of the GntR family. This domain probably binds to a range of effector molecules that regulate the transcription of genes through the action of the N-terminal DNA-binding ...: lldR_5, AKD96647.1, AKD96685.1, AKE00601.1, AKD98210.1, AKD98604.1, AKD99350.1, AKD99671.1, AKD99808.1, AKD99942.1, AKE01075.1, AKE00272.1
This entry represents the C-terminal ligand binding domain of many members of the GntR family. This domain probably binds to a range of effector molecules that regulate the transcription of genes through the action of the N-terminal DNA-binding ...: AKD96685.1, AKE00601.1, AKD99350.1, AKD99671.1, AKD99942.1, AKE00272.1
Mixed, incl. Calcium, and Phosphotriesterase: AKD99830.1, qsdA, AKE00999.1, AKD99832.1, AKD99833.1
Mixed, incl. ubiE/COQ5 methyltransferase family, and AsnC-type HTH domain: AKD99915.1, AKD99916.1, AKD99917.1, AKD99918.1, AKD99919.1
FAD linked oxidases, C-terminal domain, and Catalase-related immune-responsive: AKD95388.1, AKD95758.1, aceA, AKD97556.1, glcB, AKD98603.1, AKD99522.1, AKE00039.1
Mixed, incl. HxlR-like helix-turn-helix, and Transcriptional regulator PadR-like family: AKE00459.1, AKE00460.1, AKD96534.1, AKE00484.1, AKE00499.1, AKD97455.1, AKD97456.1, AKD98311.1, AKD98389.1, AKD98390.1, AKD98391.1, AKD98392.1, AKD98393.1, AKE00878.1, AKD99724.1, ytcD_1
HxlR-like helix-turn-helix, and Winged helix DNA-binding domain: AKD96534.1, AKE00484.1, AKE00499.1, AKD98311.1, AKE00878.1, AKD99724.1, ytcD_1
Mixed, incl. Transcriptional regulator PadR-like family, and NADH:flavin oxidoreductase / NADH oxidase family: AKD98389.1, AKD98390.1, AKD98391.1, AKD98392.1, AKD98393.1
Mixed, incl. Arginine and proline metabolism, and Purine catabolism regulatory protein-like family: AKD95544.1, AKD95545.1, gbh, AKD95868.1, AKD95869.1, AKD95871.1, AKD95937.1, AKD95938.1, AKE00390.1, AKE00404.1, AKD96357.1, AKD97091.1, AKD97092.1, AKD97093.1, AKD97094.1, AKD97550.1, AKD98491.1, AKD98561.1, AKD98562.1, AKD98564.1, AKD98866.1, AKD98867.1, AKD98869.1, AKD98870.1, AKD98871.1, AKD98872.1, AKD98873.1, AKD99205.1, AKE00916.1, AKD99879.1, AKD99880.1, AKE01029.1, AKE01039.1, AKE00187.1, AKE00259.1, AKE01074.1, AKE00260.1, AKE00261.1, AKE00263.1, AKE00264.1, AKE00268.1
Mixed, incl. Arginine and proline metabolism, and Purine catabolism regulatory protein-like family: AKD95544.1, AKD95545.1, gbh, AKD95868.1, AKD95869.1, AKD95871.1, AKD95937.1, AKD95938.1, AKE00390.1, AKE00404.1, AKD96357.1, AKD97091.1, AKD97092.1, AKD97093.1, AKD97094.1, AKD97550.1, AKD98491.1, AKD98561.1, AKD98562.1, AKD98564.1, AKD98866.1, AKD98867.1, AKD98869.1, AKD98870.1, AKD98871.1, AKD98872.1, AKD98873.1, AKD99205.1, AKE00916.1, AKD99879.1, AKD99880.1, AKE01029.1, AKE01039.1, AKE00187.1
Mixed, incl. Arginine and proline metabolism, and Purine catabolism regulatory protein-like family: AKD95544.1, AKD95545.1, gbh, AKD95868.1, AKD95869.1, AKD95871.1, AKE00404.1, AKD96357.1, AKD97091.1, AKD97092.1, AKD97093.1, AKD97094.1, AKD97550.1, AKD98491.1, AKD98561.1, AKD98562.1, AKD98564.1, AKD98866.1, AKD98867.1, AKD98869.1, AKD98870.1, AKD98871.1, AKD98872.1, AKD98873.1, AKD99879.1, AKD99880.1, AKE01029.1, AKE01039.1, AKE00187.1
Mixed, incl. Purine catabolism regulatory protein-like family, and Amino acid permease: AKD95544.1, AKD95545.1, AKD95871.1, AKE00404.1, AKD96357.1, AKD98491.1, AKD98867.1, AKD98869.1, AKD98870.1, AKD98871.1, AKD99879.1, AKD99880.1
Mixed, incl. Purine catabolism regulatory protein-like family, and Amino acid/polyamine transporter I: AKD95871.1, AKD98491.1, AKD98867.1, AKD98869.1, AKD98870.1, AKD98871.1
Mixed, incl. Aminotransferase class-III, and Hydrolase activity, acting on carbon-nitrogen (but not peptide) bonds, in linear amidines: gbh, AKD95868.1, AKD95869.1, AKD97091.1, AKD97092.1, AKD97093.1, AKD97094.1, AKD97550.1, AKD98866.1, AKD98872.1, AKD98873.1, AKE01029.1, AKE01039.1, AKE00187.1
Hydrolase activity, acting on carbon-nitrogen (but not peptide) bonds, in linear amidines, and adenosylmethionine-8-amino-7-oxononanoate transaminase activity: gbh, AKD97550.1, AKD98866.1, AKD98872.1, AKD98873.1, AKE01029.1, AKE00187.1
Mixed, incl. 4-aminobutyrate transaminase activity, and AsnC-type HTH domain: AKD97091.1, AKD97092.1, AKD97093.1, AKD97094.1, AKE01039.1
Mixed, incl. GAF domain, and Pyridine nucleotide-disulphide oxidoreductase: AKD95937.1, AKD95938.1, AKE00390.1, AKD99205.1, AKE00916.1
Mixed, incl. Encapsulin nanocompartment, and Six-bladed beta-propeller, TolB-like: AKE00259.1, AKE01074.1, AKE00260.1, AKE00261.1, AKE00263.1, AKE00264.1
